Hexose metabolism in Acanthosepion pharaonis

Class: Carbohydrate metabolism. Proteins placed by automatic annotation (unreviewed entries).

Member: hexokinase (EC 2.7.1.1); glucokinase (EC 2.7.1.2). Genes: SPHA_27526 (A0A812C310)
  D-glucose + ATP = D-glucose 6-phosphate + ADP + H(+) [RHEA:17825]
  a D-hexose + ATP = a D-hexose 6-phosphate + ADP + H(+) [RHEA:22740]
  D-fructose + ATP = D-fructose 6-phosphate + ADP + H(+) [RHEA:16125]
Member: hexokinase (EC 2.7.1.1); glucokinase (EC 2.7.1.2). Genes: SPHA_1863 (A0A812AP37), SPHA_44951 (A0A812D0M4)
  D-glucose + ATP = D-glucose 6-phosphate + ADP + H(+) [RHEA:17825]
  a D-hexose + ATP = a D-hexose 6-phosphate + ADP + H(+) [RHEA:22740]
  D-fructose + ATP = D-fructose 6-phosphate + ADP + H(+) [RHEA:16125]
  D-mannose + ATP = D-mannose 6-phosphate + ADP + H(+) [RHEA:11028]
